Streptococcus pneumoniae 2245STDY6105855

Carbohydrate-active enzymes of this genome, by CAZy family (locus or protein name [GenBank protein]).
Taxonomy ID: 1313
Lineage: cellular organisms; Bacteria; Bacillati; Bacillota; Bacilli; Lactobacillales; Streptococcaceae; Streptococcus
Glycoside Hydrolases (GH) in 39 proteins; GlycosylTransferases (GT) in 31 proteins; Polysaccharide Lyases (PL) in 2 proteins; Carbohydrate Esterases (CE) in 3 proteins; Carbohydrate-Binding Modules (CBM) in 17 proteins

GH1
  SAMEA3389261_00243 (Gmud_1) [VGM79524.1]
  SAMEA3389261_01795 (Gmud_2) [VGM83795.1]
  SAMEA3389261_01044 (LacG) [VGM81856.1]
  SAMEA3389261_00502 (BglH) [VGM80277.1]
  SAMEA3389261_00636 (Bgla_2) (fragment) [VGM80664.1]
  SAMEA3389261_00275 (Bgla_1) [VGM79621.1]
GH2+CBM71+CBM71
  SAMEA3389261_00559 (LacZ) [VGM80446.1]
GH13
  SAMEA3389261_01667 (GtfA) [VGM83676.1]
  SAMEA3389261_00986 (Bbma_1) (fragment) [VGM81690.1]
  SAMEA3389261_01656 (TreA) [VGM83653.1]
  SAMEA3389261_01185 (AmyS) [VGM82272.1]
  SAMEA3389261_00311 (DexB) [VGM79727.1]
GH20
  SAMEA3389261_01930 [VGM83913.1]
GH20+GH20
  SAMEA3389261_00052 (Strh_1) [VGM78951.1]
GH25
  SAMEA3389261_00870 [VGM81352.1]
  SAMEA3389261_01366 (Lytb_4) [VGM82809.1]
GH29
  SAMEA3389261_01935 [VGM83918.1]
GH31
  SAMEA3389261_00284 (YicI) [VGM79649.1]
GH32
  SAMEA3389261_01492 (ScrB) [VGM83176.1]
  SAMEA3389261_01563 (SacA) [VGM83381.1]
GH35
  SAMEA3389261_00054 (BgA) [VGM78957.1]
GH36
  SAMEA3389261_01671 (RafA) [VGM83684.1]
GH38
  SAMEA3389261_01932 (MngB) [VGM83915.1]
GH73
  SAMEA3389261_00849 (Lytb_3) [VGM81289.1]
GH77
  SAMEA3389261_01894 (MalQ) [VGM83877.1]
GH88
  SAMEA3389261_00293 (UgL) [VGM79676.1]
GH92
  SAMEA3389261_01934 [VGM83917.1]
GH95
  SAMEA3389261_01947 [VGM83930.1]
  SAMEA3389261_01427 [VGM82985.1]
GH98+CBM47+CBM47+CBM47
  SAMEA3389261_01946 [VGM83929.1]
GH101+CBM32
  SAMEA3389261_00336 [VGM79803.1]
GH125
  SAMEA3389261_01933 [VGM83916.1]
GT2
  SAMEA3389261_01535 (Hyad_3) [VGM83303.1]
  SAMEA3389261_00128 (Kfoc_2) [VGM79182.1]
  SAMEA3389261_01392 (YfdH) [VGM82883.1]
  SAMEA3389261_00792 (fragment) [VGM81122.1]
  SAMEA3389261_00088 (PgaC) [VGM79059.1]
  SAMEA3389261_01169 (Hyad_2) [VGM82222.1]
  SAMEA3389261_00323 (Hyad_1) [VGM79763.1]
  SAMEA3389261_00070 (fragment) [VGM79005.1]
GT4
  SAMEA3389261_00319 (Cotsa_1) [VGM79751.1]
  SAMEA3389261_00959 (Msha_2) [VGM81614.1]
  SAMEA3389261_00318 [VGM79748.1]
  SAMEA3389261_01526 (TagE) [VGM83277.1]
  SAMEA3389261_00958 (MgtA) [VGM81611.1]
  SAMEA3389261_01170 (Cotsa_2) [VGM82225.1]
  SAMEA3389261_00127 (Msha_1) (fragment) [VGM79179.1]
  SAMEA3389261_00325 (PimA) [VGM79769.1]
GT5
  SAMEA3389261_00911 (GlgA) [VGM81473.1]
GT8
  SAMEA3389261_01534 (Gspa_2) [VGM83300.1]
  SAMEA3389261_01525 [VGM83274.1]
GT8+GT8+GT101
  SAMEA3389261_01533 (Gspa_1) [VGM83298.1]
GT28
  SAMEA3389261_00597 (MurG) [VGM80563.1]
GT35
  SAMEA3389261_01893 (MalP) [VGM83876.1]
GT51
  SAMEA3389261_00337 (Pona_1) [VGM79806.1]
  SAMEA3389261_01885 (Pona_3) [VGM83868.1]
  SAMEA3389261_01785 (Pona_2) [VGM83785.1]
GT113
  SAMEA3389261_01532 [VGM83295.1]
GT119
  SAMEA3389261_00968 (FtsW) [VGM81638.1]
  SAMEA3389261_00698 (RodA) [VGM80853.1]
GT121
  SAMEA3389261_01666 [VGM83674.1]
GTnc
  SAMEA3389261_00793 [VGM81125.1]
PL12
  SAMEA3389261_00298 [VGM79691.1]
CE4
  SAMEA3389261_01277 (XynD) [VGM82543.1]
CE7
  SAMEA3389261_01466 (CaH) [VGM83097.1]
CE9
  SAMEA3389261_01828 (NagA) [VGM83828.1]
CBM32+GH85
  SAMEA3389261_00440 (Strh_2) [VGM80100.1]
CBM34+GH13
  SAMEA3389261_00987 (Bbma_2) (fragment) [VGM81693.1]
CBM40+GH33
  SAMEA3389261_01464 (Nana_2) [VGM83091.1]
CBM40+GH33+GH33
  SAMEA3389261_01458 (NanB) [VGM83073.1]
CBM41+CBM41+CBM48+GH13
  SAMEA3389261_00246 (PulA) [VGM79533.1]
CBM41+CBM48+GH13
  SAMEA3389261_00916 (AmyX) [VGM81488.1]
CBM47
  SAMEA3389261_00718 (Ply_1) (fragment) [VGM80914.1]
  SAMEA3389261_00717 (fragment) [VGM80911.1]
CBM48+GH13
  SAMEA3389261_00914 (GlgB) [VGM81482.1]
CBM50
  SAMEA3389261_01837 [VGM83837.1]
  SAMEA3389261_00093 (XlyA) [VGM79075.1]
CBM70+PL8
  SAMEA3389261_00286 [VGM79655.1]